A KEGG organism pathway
Organism: Leucobacter aridicollis (Prokaryotes > Bacteria > Actinomycetota > Leucobacter)
The steps and any description are KEGG's general ones. This genome's genes are matched to them by orthology.

Reactions
- Adipate semialdehyde => Adipate. Adipate semialdehyde + NADP+ + H2O <=> Adipate + NADPH + H+ (R05099, EC 1.2.1.4). Catalysed by NADP-dependent aldehyde dehydrogenase: KI794_05430.
- Adipyl-CoA => 5-Carboxy-2-pentenoyl-CoA. Adipyl-CoA + FAD <=> 5-Carboxy-2-pentenoyl-CoA + FADH2 (R06943, EC 1.3.99.-). Catalysed by acyl-CoA dehydrogenase: KI794_06510.
- 5-Carboxy-2-pentenoyl-CoA => (3S)-3-Hydroxyadipyl-CoA. 5-Carboxy-2-pentenoyl-CoA + H2O <=> (3S)-3-Hydroxyadipyl-CoA (R06942, EC 4.2.1.17). Catalysed by enoyl-CoA hydratase: KI794_10600.

Name of this pathway: Caprolactam degradation - Leucobacter aridicollis
KEGG pathway lari00930
Class: Metabolism > Xenobiotics biodegradation and metabolism
